Path2Models BMID000000140574: Starch and sucrose metabolism
Organism: Acidovorax sp. (strain JS42)
9 reactions and 13 genes.
The model assigns no subsystems; reactions are grouped by the KEGG pathway of their KEGG reaction, so a group may be only a fragment of its pathway. Arrows are two-way because the pipeline did not curate directions.

reaction | equation | compartment | EC | gene rule | PMID
MNXR35757_i: alpha-D-Glucose 6-phosphate ketol-isomerase | beta-D-fructofuranose 6-phosphate(2-) ⇌ alpha-D-glucose 6-phosphate(2-) | intracellular | 5.3.1.9 | Ajs_0697 or MetaCyc_GHWE_699_MONOMER | -
MNXR14890_i: ATP:alpha-D-glucose 6-phosphotransferase | H(+) + alpha-D-glucose 6-phosphate(2-) + ADP ⇌ ATP + alpha-D-glucose | intracellular | 2.7.1.1, 2.7.1.2 | Ajs_0500 | -
MNXR14892_i: alpha-D-Glucose 6-phosphate phosphohydrolase | H2O + alpha-D-glucose 6-phosphate(2-) ⇌ phosphate + alpha-D-glucose | intracellular | 3.1.3.9 | Ajs_0500 | -
MNXR59394_i: UDPglucose:D-glucose-6-phosphate 1-alpha-D-glucosyltransferase | H(+) + UDP + alpha,alpha-trehalose 6-phosphate(2-) ⇌ alpha-D-glucose 6-phosphate(2-) + UDP-D-glucose(2-) | intracellular | 2.4.1.15 | Ajs_0501 or MetaCyc_GHWE_503_MONOMER | -
MNXR34277_i: alpha-D-Glucose 1-phosphate 1,6-phosphomutase | alpha-D-glucose 6-phosphate(2-) ⇌ alpha-D-glucose 1-phosphate(2-) | intracellular | 5.4.2.10, 5.4.2.2, 5.4.2.5, 5.4.2.6, 5.4.2.8 | - | -
MNXR37123_i: UTP:alpha-D-glucose-1-phosphate uridylyltransferase | H(+) + diphosphate(3-) + UDP-D-glucose(2-) ⇌ H(+) + UTP (3-) + alpha-D-glucose 1-phosphate(2-) | intracellular | 2.7.7.9 | Ajs_2897 or MetaCyc_GHWE_2939_MONOMER | -
MNXR24865_i: UDP-glucose:NAD+ 6-oxidoreductase | H2O + UDP-D-glucose(2-) + 2 NAD(+) ⇌ 3 H(+) + 2 NADH(2-) + UDP-alpha-D-glucuronate(3-) | intracellular | 1.1.1.22 | Ajs_0408 or MetaCyc_GHWE_3056_MONOMER or MetaCyc_GHWE_410_MONOMER | -
MNXR5459_i: UDP-glucuronate 4-epimerase | UDP-alpha-D-galacturonate ⇌ UDP-alpha-D-glucuronate(3-) | intracellular | 5.1.3.6 | Ajs_0409 | -
MNXR5121_i: Trehalose-6-phosphate phosphohydrolase | H2O + alpha,alpha-trehalose 6-phosphate(2-) ⇌ alpha,alpha-trehalose + phosphate | intracellular | 3.1.3.12 | Ajs_0503 or MetaCyc_GHWE_505_MONOMER | -

Genes: Ajs_0697, MetaCyc_GHWE_699_MONOMER, Ajs_0500, Ajs_2897, MetaCyc_GHWE_2939_MONOMER, Ajs_0408, MetaCyc_GHWE_3056_MONOMER, MetaCyc_GHWE_410_MONOMER, Ajs_0409, Ajs_0501, MetaCyc_GHWE_503_MONOMER, Ajs_0503, MetaCyc_GHWE_505_MONOMER